Type IX secretion/gliding motility system in Draconibacterium orientale FH5T

Genome GCF_000626635.1 (Bacteroidota); 15 of 17 orthologous groups present.

- PorK, Type IX secretion system/gliding motility periplasmic component PorK/GldK, forms PorK-PorN ring (COG6063): FH5T_RS06930 (WP_051567690.1, 453 aa), FH5T_RS06950 (WP_038557101.1, 448 aa)
- PorL, Type IX secretion system/gliding motility motor stator component PorL/GldL (COG6064): FH5T_RS21130 (WP_051567692.1, 302 aa)
- PorM, Type IX secretion system/gliding motility motor rotor component PorM/GldM (COG6065): FH5T_RS06940 (WP_081804792.1, 535 aa)
- PorN, Type IX secretion system/gliding motility periplasmic component PorN/GldN, forms PorK-PorN ring (COG6066): FH5T_RS06935 (WP_038557097.1, 283 aa)
- PorP, Outer membrane porin, includes type IX secretion system component PorP/SprF (COG6067): FH5T_RS06560 (WP_081804783.1, 314 aa), FH5T_RS06955 (WP_074780195.1, 314 aa), FH5T_RS07060 (WP_038557131.1, 301 aa), FH5T_RS08055 (WP_038557474.1, 312 aa), FH5T_RS13535 (WP_168136418.1, 316 aa), FH5T_RS14560 (WP_038560308.1, 326 aa)
- PorQ, Type IX secretion system outer membrane component PorQ (COG6068): FH5T_RS09090 (WP_038557831.1, 342 aa)
- PorT, Type IX secretion system outer membrane porin PorT/SprT, contains beta-barrel domain (COG6069): FH5T_RS00125 (WP_168136373.1, 193 aa), FH5T_RS04095 (WP_051567601.1, 250 aa), FH5T_RS08810 (WP_038557736.1, 202 aa), FH5T_RS15625 (WP_074781026.1, 222 aa), FH5T_RS17935 (WP_038561966.1, 212 aa), FH5T_RS18845 (WP_038562395.1, 501 aa), FH5T_RS19605 (WP_168136446.1, 217 aa)
- PorU, Type IX secretion system sortase component PorU (COG6070): FH5T_RS05445 (WP_038556551.1, 1243 aa)
- PorV, Type IX secretion system outer membrane component PorV/LptO (COG6071): FH5T_RS05440 (WP_038556549.1, 391 aa)
- Plug, Type IX secretion system periplasmic plug component (COG6074): FH5T_RS20585 (WP_168136459.1, 423 aa)
- PorX, Response regulator PorX of type IX secretion system, combines REC and PglZ domains (COG6076): FH5T_RS08380 (WP_038557532.1, 518 aa)
- SprA, Type IX secretion system outer membrane translocon component Sov/SprA (COG6073): FH5T_RS03865 (WP_038555930.1, 2495 aa)
- SprB, Cell surface protein, contains SprB repeat of type IX secretion system (COG6075): FH5T_RS04130 (WP_038556059.1, 1089 aa), FH5T_RS06515 (WP_038556935.1, 1750 aa), FH5T_RS06565 (WP_038556951.1, 3688 aa)
- CTD-A, Type IX system secreted protein, contains C-terminal sorting domain type A (COG6083): FH5T_RS00810 (WP_074780430.1, 572 aa), FH5T_RS01725 (WP_038554872.1, 394 aa), FH5T_RS02475 (WP_038555196.1, 691 aa), FH5T_RS04130 (WP_038556059.1, 1089 aa), FH5T_RS05035 (WP_038556429.1, 104 aa), FH5T_RS05230 (WP_168136395.1, 116 aa), FH5T_RS05235 (WP_038556490.1, 731 aa), FH5T_RS06190 (WP_038556825.1, 815 aa), FH5T_RS06195 (WP_038556828.1, 834 aa), FH5T_RS06905 (WP_038557087.1, 447 aa), FH5T_RS06910 (WP_038557089.1, 642 aa), FH5T_RS07945 (WP_038557455.1, 772 aa), FH5T_RS08060 (WP_038557475.1, 917 aa), FH5T_RS12360 (WP_038559145.1, 1449 aa), FH5T_RS14710 (WP_051568179.1, 1184 aa), FH5T_RS14715 (WP_168136426.1, 565 aa), FH5T_RS14850 (WP_081804869.1, 588 aa), FH5T_RS17565 (WP_081804898.1, 1898 aa), FH5T_RS17655 (WP_038561875.1, 505 aa), FH5T_RS19495 (WP_168136445.1, 771 aa), FH5T_RS19560 (WP_038562734.1, 726 aa), FH5T_RS19720 (WP_081804919.1, 661 aa)
- CTD-B, Type IX system secreted protein, contains C-terminal sorting domain type B (COG6085): FH5T_RS06515 (WP_038556935.1, 1750 aa), FH5T_RS08050 (WP_038557473.1, 303 aa), FH5T_RS10435 (WP_038558263.1, 479 aa), FH5T_RS12010 (WP_038558915.1, 430 aa), FH5T_RS13540 (WP_038559769.1, 511 aa), FH5T_RS21290 (WP_051567888.1, 509 aa), FH5T_RS21295 (WP_081804851.1, 1743 aa), FH5T_RS21300 (WP_168136419.1, 537 aa), FH5T_RS21320 (WP_051567916.1, 747 aa)
Not found in this genome: PorW (COG6072), CTD-C (COG6086)
